Lipoprotein biosynthesis (N-acyl transfer) in Aquisalimonas asiatica

Class: Protein modification. Proteins placed by automatic annotation (unreviewed entries).

Member: apolipoprotein N-acyltransferase (EC 2.3.1.269). Genes: lnt (SAMN04488052_102417, A0A1H8S2C7), lnt (SAMN04488052_10760, A0A1H8ULJ5)
  N-terminal S-1,2-diacyl-sn-glyceryl-L-cysteinyl-[lipoprotein] + a glycerophospholipid = N-acyl-S-1,2-diacyl-sn-glyceryl-L-cysteinyl-[lipoprotein] + a 2-acyl-sn-glycero-3-phospholipid + H(+) [RHEA:48228]
